One subsystem of KBase model GCF_000968135.1, a genome-scale metabolic model of Magnetospira sp. QH-2: 11 reactions and 11 genes.
The model file names no subsystems; reactions are grouped by the subsystem or pathway that their identifiers have in BiGG, VMH, KEGG or MetaCyc, so a group may be only a fragment of its pathway.

- NAD + L-Malate <-> NADH + Oxaloacetate + H+ in the cytosol. (S)-malate:NAD+ oxidoreductase (EC 1.1.1.299, 1.1.1.37), encoded by MGMAQ_RS17370. KEGG R00342.
- H2O + Acetyl-CoA + Oxaloacetate -> CoA + H+ + Citrate in the cytosol. acetyl-CoA:oxaloacetate C-acetyltransferase (thioester-hydrolysing) (EC 2.3.3.1, 2.3.3.16, 2.3.3.3), encoded by MGMAQ_RS09980. KEGG R00351.
- Citrate <-> H2O + cis-Aconitate in the cytosol. citrate hydro-lyase (cis-aconitate-forming) (EC 4.2.1.3, 4.2.1.4), encoded by MGMAQ_RS12895. KEGG R01325.
- Isocitrate <-> H2O + cis-Aconitate in the cytosol. isocitrate hydro-lyase (cis-aconitate-forming) (EC 4.2.1.3), encoded by MGMAQ_RS12895. KEGG R01900.
- ATP + CoA + Succinate <-> ADP + Phosphate + Succinyl-CoA in the cytosol. Succinate:CoA ligase (ADP-forming) (EC 6.2.1.5), encoded by MGMAQ_RS17375 and MGMAQ_RS17380. KEGG R00405.
- Succinyl-CoA + Dihydrolipoamide <-> CoA + S-Succinyldihydrolipoamide in the cytosol. succinyl-CoA:enzyme N6-(dihydrolipoyl)lysine S-succinyltransferase (EC 2.3.1.61), encoded by MGMAQ_RS17390 and MGMAQ_RS19435. KEGG R02570.
- Lipoamide + 3-Carboxy-1-hydroxypropyl-ThPP <-> TPP + S-Succinyldihydrolipoamide in the cytosol. 3-Carboxy-1-hydroxypropyl-ThPP:lipoamde (EC 1.2.4.2), encoded by MGMAQ_RS19435 and MGMAQ_RS17385. KEGG R03316.
- 2-Oxoglutarate + TPP + H+ -> CO2 + 3-Carboxy-1-hydroxypropyl-ThPP in the cytosol. 2-Oxoglutarate:Thiamin diphosphate 2-oxidoreductase(decarboxylating (EC 1.2.4.2), encoded by MGMAQ_RS19435 and MGMAQ_RS17385. KEGG R00621.
- L-Malate <-> H2O + Fumarate in the cytosol. (S)-malate hydro-lyase (fumarate-forming) (EC 4.2.1.2), encoded by MGMAQ_RS04125. KEGG R01082.
- NADP + Isocitrate <-> NADPH + H+ + Oxalosuccinate in the cytosol. Isocitrate:NADP+ oxidoreductase (decarboxylating) (EC 1.1.1.42), encoded by MGMAQ_RS12485 and MGMAQ_RS11665. KEGG R01899.
- H+ + Oxalosuccinate -> CO2 + 2-Oxoglutarate in the cytosol. oxalosuccinate carboxy-lyase (2-oxoglutarate-forming) (EC 1.1.1.42, 4.1.1.-), encoded by MGMAQ_RS12485 and MGMAQ_RS11665. KEGG R00268.

Subsystem: Citrate cycle (TCA cycle)